Organism: Corynebacterium tuberculostearicum. Proteins placed by automatic annotation (unreviewed entries).

Other members. Genes: JDP02_08430 (A0A8I1HS66)

Pathway: cell wall polysaccharide biosynthesis (cell wall biogenesis) in Corynebacterium tuberculostearicum.
